Cell cycle organisation > organellar DNA replication > RNA primer removal > mitochondrial RNA exonuclease
Erigeron canadensis, MapMan bin assignment (PLAZA 5.0)

Identifier: 13.5.6.2
Parent bin: Cell cycle organisation > organellar DNA replication > RNA primer removal

Genes assigned to this bin (1):
- ECA238G0637
